Redox homeostasis > thiol-based redox regulation > thioredoxin activities > F-type thioredoxin
Triticum aestivum, MapMan bin assignment (PLAZA 5.0)

Identifier: 10.4.3.1
Parent bin: Redox homeostasis > thiol-based redox regulation > thioredoxin activities

Genes assigned to this bin (3):
- LOC123080234 (thioredoxin F, chloroplastic)
- LOC123071915 (thioredoxin F, chloroplastic)
- LOC123063024 (thioredoxin F, chloroplastic)
